Pathway: Carotenoid biosynthesis - Spiribacter curvatus
KEGG pathway spiu00906
Organism: Spiribacter curvatus (Prokaryotes > Bacteria > other Gammaproteobacteria > Spiribacter)
Projected from a reference pathway through KEGG orthologs, so not all of it need apply to this organism.
Class: Metabolism > Metabolism of terpenoids and polyketides

Lycopene biosynthesis, geranylgeranyl-PP => lycopene (module M00097, complete in this genome):
(1) Geranylgeranyl diphosphate => Prephytoene diphosphate. 2 Geranylgeranyl diphosphate <=> Diphosphate + Prephytoene diphosphate (R02065, EC 2.5.1.32). Catalysed by 15-cis-phytoene synthase: SPICUR_05685, SPICUR_03455.
(2) Prephytoene diphosphate => 15-cis-Phytoene. Prephytoene diphosphate <=> Diphosphate + 15-cis-Phytoene (R04218, EC 2.5.1.32). Catalysed by 15-cis-phytoene synthase: SPICUR_05685, SPICUR_03455.
(3) 15-cis-Phytoene => 15,9'-dicis-Phytofluene. Reaction R09653. No gene is listed for this step.
(4) 15,9'-dicis-Phytofluene => 9,15,9'-tricis-zeta-Carotene. Reaction R09654. No gene is listed for this step.
(5) 9,15,9'-tricis-zeta-Carotene => 9,9'-dicis-zeta-Carotene. Reaction R09655. No gene is listed for this step.
(6) 9,9'-dicis-zeta-Carotene => 7,9,9'-tricis-Neurosporene. Reaction R09656. No gene is listed for this step.
(7) 7,9,9'-tricis-Neurosporene => 7,9,7',9'-tetracis-Lycopene. Reaction R09658. No gene is listed for this step.
(8) 7,9,7',9'-tetracis-Lycopene => Lycopene. Reaction R07512. No gene is listed for this step.
(9) From the product of step 2: 15-cis-Phytoene => all-trans-Phytofluene. 15-cis-Phytoene + Acceptor <=> all-trans-Phytofluene + Reduced acceptor (R09692, EC 1.3.99.28, 1.3.99.29, 1.3.99.31). Catalysed by phytoene desaturase: SPICUR_05680.
(10) all-trans-Phytofluene => all-trans-zeta-Carotene. all-trans-Phytofluene + Acceptor <=> all-trans-zeta-Carotene + Reduced acceptor (R04787, EC 1.3.99.28, 1.3.99.29, 1.3.99.31). Catalysed by phytoene desaturase: SPICUR_05680.
(11) all-trans-zeta-Carotene => all-trans-Neurosporene. all-trans-zeta-Carotene + Reduced acceptor + Oxygen <=> all-trans-Neurosporene + 2 H2O + Acceptor (R04798, EC 1.3.99.26, 1.3.99.28, 1.3.99.31). Catalysed by phytoene desaturase: SPICUR_05680.
(12) all-trans-Neurosporene => Lycopene. all-trans-Neurosporene + Reduced acceptor + Oxygen <=> Lycopene + Acceptor + 2 H2O (R04800, EC 1.3.99.26, 1.3.99.31). Catalysed by phytoene desaturase: SPICUR_05680.

Zeaxanthin biosynthesis, lycopene => beta-carotene => zeaxanthin (module M01045, partly present):
(1) Lycopene <=> gamma-Carotene (R05341, EC 5.5.1.19). Catalysed by lycopene beta-cyclase: SPICUR_05690.
(2) gamma-Carotene <=> beta-Carotene (R03824, EC 5.5.1.19). Catalysed by lycopene beta-cyclase: SPICUR_05690.
(3) beta-Carotene => beta-Cryptoxanthin. Reaction R07558. No gene is listed for this step.
(4) beta-Cryptoxanthin => Zeaxanthin. Reaction R07559. No gene is listed for this step.

Further reactions:
- delta-Carotene <=> alpha-Carotene (R06962, EC 5.5.1.19). Catalysed by lycopene beta-cyclase: SPICUR_05690.
- Prephytoene diphosphate => 15-cis-Phytoene. Prephytoene diphosphate <=> all-trans-Phytoene + Diphosphate (R07270, EC 2.5.1.32). Catalysed by 15-cis-phytoene synthase: SPICUR_05685, SPICUR_03455.
- all-trans-Neurosporene <=> beta-Zeacarotene (R04801, EC 5.5.1.19). Catalysed by lycopene beta-cyclase: SPICUR_05690.
- beta-Zeacarotene <=> 7,8-Dihydro-beta-carotene (R07856, EC 5.5.1.19). Catalysed by lycopene beta-cyclase: SPICUR_05690.

Modules complete in this genome:
- Lycopene biosynthesis, geranylgeranyl-PP => lycopene (M00097)
